L-arginine biosynthesis in Shewanella aestuarii

Class: Amino-acid biosynthesis. Proteins placed by automatic annotation (unreviewed entries).

Sub-pathway: N(2)-acetyl-L-ornithine from L-glutamate
Step 1 of 4: amino-acid N-acetyltransferase (EC 2.3.1.1). Genes: argA (HBH39_01200, A0A6G9QH94)
  L-glutamate + acetyl-CoA = N-acetyl-L-glutamate + CoA + H(+) [RHEA:24292]
Step 2 of 4: acetylglutamate kinase (EC 2.7.2.8). Genes: argB (HBH39_00985, A0A6G9QFH7)
  N-acetyl-L-glutamate + ATP = N-acetyl-L-glutamyl 5-phosphate + ADP [RHEA:14629]
Step 3 of 4: N-acetyl-gamma-glutamyl-phosphate reductase (EC 1.2.1.38). Genes: argC (HBH39_00980, A0A6G9QH54)
  N-acetyl-L-glutamate 5-semialdehyde + phosphate + NADP(+) = N-acetyl-L-glutamyl 5-phosphate + NADPH + H(+) [RHEA:21588]

Sub-pathway: carbamoyl phosphate from bicarbonate
Step 1 of 1: carbamoyl-phosphate synthase (glutamine-hydrolyzing) (EC 6.3.5.5). Genes: carA (HBH39_13155, A0A6G9QMN7)
  hydrogencarbonate + L-glutamine + 2 ATP + H2O = carbamoyl phosphate + L-glutamate + 2 ADP + phosphate + 2 H(+) [RHEA:18633]
  L-glutamine + H2O = L-glutamate + NH4(+) [RHEA:15889]
Step 1 of 1: carbamoyl-phosphate synthase (glutamine-hydrolyzing) (EC 6.3.5.5); carbamoyl-phosphate synthase (ammonia) (EC 6.3.4.16). Genes: carB (HBH39_13150, A0A6G9QLA7)
  hydrogencarbonate + L-glutamine + 2 ATP + H2O = carbamoyl phosphate + L-glutamate + 2 ADP + phosphate + 2 H(+) [RHEA:18633]
  hydrogencarbonate + NH4(+) + 2 ATP = carbamoyl phosphate + 2 ADP + phosphate + 2 H(+) [RHEA:18029]

Sub-pathway: L-arginine from L-ornithine and carbamoyl phosphate
Step 2 of 3: argininosuccinate synthase (EC 6.3.4.5). Genes: argG (HBH39_00995, A0A6G9QFB5)
  L-citrulline + L-aspartate + ATP = 2-(N(omega)-L-arginino)succinate + AMP + diphosphate + H(+) [RHEA:10932]
Step 3 of 3: argininosuccinate lyase (EC 4.3.2.1); amino-acid N-acetyltransferase (EC 2.3.1.1). Genes: argH (HBH39_01000, A0A6G9QGP0)
  2-(N(omega)-L-arginino)succinate = fumarate + L-arginine [RHEA:24020]
  L-glutamate + acetyl-CoA = N-acetyl-L-glutamate + CoA + H(+) [RHEA:24292]

Not placed at a step:
Other members. Genes: argR (HBH39_14465, A0A6G9QNA1)
